# Protein modification > methylation > glutamate O-carboxy-methyltransferase

Organism: Secale cereale
Source: MapMan bin assignment (PLAZA 5.0)

Genes assigned to this bin (1):
- GWHGASIY039397

Identifier: 18.10.1
Parent bin: Protein modification > methylation
